# Chromatin organisation > post-translational histone modification > histone acetylation

Organism: Arabidopsis thaliana
Source: MapMan bin assignment (PLAZA 5.0)

Chromatin organisation > post-translational histone modification > histone acetylation > NuA4 histone acetyltransferase complex (21):
- AT2G47210 (myb-like transcription factor family protein)
- TAF14 (TBP-associated factor 14)
- RIN1 (P-loop containing nucleoside triphosphate hydrolases superfamily protein)
- ING2 (PHD finger protein-like protein)
- GAS41 (YEATS family protein)
- HAM1
- AT4G36080 (phosphotransferases/inositol or phosphatidylinositol kinase)
- ING1 (RING/FYVE/PHD zinc finger superfamily protein)
- AT5G67630 (P-loop containing nucleoside triphosphate hydrolases superfamily protein)
- AT1G26470 (chromatin modification-like protein)
- AT1G79020 (Enhancer of polycomb-like transcription factor protein)
- AT4G14385 (histone acetyltransferase subunit NuA4-domain protein)
- AT1G16690 (Enhancer of polycomb-like transcription factor protein)
- AT1G02740 (MRG family protein)
- ARP4 (actin-related protein 4)
- AT2G17930 (Phosphatidylinositol 3- and 4-kinase family protein with FAT domain-containing protein)
- AT3G24870 (Helicase/SANT-associated, DNA binding protein)
- HAM2
- AT3G24880 (Helicase/SANT-associated, DNA binding protein)
- AT3G49830 (P-loop containing nucleoside triphosphate hydrolases superfamily protein)
- AT4G37280 (MRG family protein)

Chromatin organisation > post-translational histone modification > histone acetylation > histone acetyltransferase (HAC/HPCAT) (5):
HAC5, HAC4, HAC12, HAC2, HAC1

Identifier: 12.3.1
Parent bin: Chromatin organisation > post-translational histone modification
Child terms with annotated genes: Chromatin organisation > post-translational histone modification > histone acetylation > NuA4 histone acetyltransferase complex (21); Chromatin organisation > post-translational histone modification > histone acetylation > histone acetyltransferase (HAC/HPCAT) (5)
